MapMan bin: Solute transport > carrier-mediated transport > MFS superfamily > SP family > hexose transporter (VGT)
Species: Digitaria exilis
Database: MapMan bin assignment (PLAZA 5.0)
Identifier: 24.2.2.1.2
Parent bin: Solute transport > carrier-mediated transport > MFS superfamily > SP family

Genes assigned to this bin (3):
- Dexi9B01G0002760
- Dexi9A01G0027700
- Dexi9A01G0003020
